Organism: Solanum lycopersicum
Source: MapMan bin assignment (MapMan store resource 539)

Genes assigned to this bin (4):
- LOC101249560 (RPM1-interacting protein 4)
- LOC101260623 (RPM1-interacting protein 4)
- LOC101248708 (RPM1-interacting protein 4)
- LOC101250267 (RPM1-interacting protein 4)

MapMan bin: External stimuli response > pathogen > effector-triggered immunity (ETI) network > RIN4-RPM1 immune signalling > regulatory factor (RIN4) guarded by RPM1/RPS2 activities
Identifier: 26.9.2.2.2
Parent bin: External stimuli response > pathogen > effector-triggered immunity (ETI) network > RIN4-RPM1 immune signalling
